Pathway: Benzoate degradation - Acinetobacter nosocomialis
KEGG pathway ano00362
Organism: Acinetobacter nosocomialis (Prokaryotes > Bacteria > other Gammaproteobacteria > Acinetobacter)
The steps and any description are KEGG's general ones. This genome's genes are matched to them by orthology.
Class: Metabolism > Xenobiotics biodegradation and metabolism

Catechol ortho-cleavage, catechol => 3-oxoadipate (module M00568, complete in this genome)
1. Catechol => cis,cis-Muconate. Catechol + Oxygen <=> cis,cis-Muconate (R00817, EC 1.13.11.1). Catalysed by catechol 1,2-dioxygenase: RR32_08620.
2. cis,cis-Muconate <=> (S)-5-Oxo-2,5-dihydrofuran-2-acetate (R06989, EC 5.5.1.1). Catalysed by muconate cycloisomerase: RR32_08630.
3. (S)-5-Oxo-2,5-dihydrofuran-2-acetate <=> 2-Oxo-2,3-dihydrofuran-5-acetate (R06990, EC 5.3.3.4). Catalysed by muconolactone D-isomerase: RR32_08625.
4. 2-Oxo-2,3-dihydrofuran-5-acetate => 3-Oxoadipate. 2-Oxo-2,3-dihydrofuran-5-acetate + H2O <=> 3-Oxoadipate (R02991, EC 3.1.1.24). Catalysed by 3-oxoadipate enol-lactonase: RR32_08415, RR32_08600.

Further reactions
  Cyclohexane-1-carboxylate => trans-4-Hydroxycyclohexanecarboxylate. Cyclohexane-1-carboxylate + 2 Reduced ferredoxin + Oxygen + 2 H+ <=> trans-4-Hydroxycyclohexanecarboxylate + 2 Oxidized ferredoxin + H2O (R13327, EC 1.14.15.40). Catalysed by 3-phenylpropionate/trans-cinnamate dioxygenase ferredoxin reductase component: RR32_13380; ferredoxin, 2Fe-2S: RR32_09855, RR32_18650.
  2-Hydroxymuconate <=> gamma-Oxalocrotonate (R03966, EC 5.3.2.6). Catalysed by 4-oxalocrotonate tautomerase: RR32_07675.
  3-Oxoadipate => 3-Oxoadipyl-CoA. Succinyl-CoA + 3-Oxoadipate <=> Succinate + 3-Oxoadipyl-CoA (R02990, EC 2.8.3.6). Catalysed by 3-oxoadipate CoA-transferase, alpha subunit: RR32_08395, RR32_08615, RR32_11125; 3-oxoadipate CoA-transferase, beta subunit: RR32_08400, RR32_08610, RR32_11120.
  3-Oxoadipyl-CoA => Succinyl-CoA + Acetyl-CoA. Succinyl-CoA + Acetyl-CoA <=> CoA + 3-Oxoadipyl-CoA (R00829, EC 2.3.1.16, 2.3.1.174). Catalysed by acetyl-CoA acyltransferase: fadA (RR32_16550); 3-oxoadipyl-CoA thiolase: RR32_08405, RR32_08605, RR32_11340.
  3,4-Dihydroxybenzoate => 3-Carboxy-cis,cis-muconate. 3,4-Dihydroxybenzoate + Oxygen <=> 3-Carboxy-cis,cis-muconate (R01631, EC 1.13.11.3). Catalysed by protocatechuate 3,4-dioxygenase, alpha subunit: RR32_08435; protocatechuate 3,4-dioxygenase, beta subunit: RR32_08430.
  3-Carboxy-cis,cis-muconate => 2-Carboxy-2,5-dihydro-5-oxofuran-2-acetate. 2-Carboxy-2,5-dihydro-5-oxofuran-2-acetate <=> 3-Carboxy-cis,cis-muconate (R03307, EC 5.5.1.2). Catalysed by 3-carboxy-cis,cis-muconate cycloisomerase: RR32_08410.
  2-Carboxy-2,5-dihydro-5-oxofuran-2-acetate <=> 2-Oxo-2,3-dihydrofuran-5-acetate. 2-Carboxy-2,5-dihydro-5-oxofuran-2-acetate <=> 2-Oxo-2,3-dihydrofuran-5-acetate + CO2 (R03470, EC 4.1.1.44). Catalysed by 4-carboxymuconolactone decarboxylase: RR32_05750, RR32_06665, RR32_08425.
  4-Hydroxybenzoate <=> 3,4-Dihydroxybenzoate. 4-Hydroxybenzoate + Oxygen + NADPH + H+ <=> 3,4-Dihydroxybenzoate + NADP+ + H2O (R01298, EC 1.14.13.2). Catalysed by p-hydroxybenzoate 3-monooxygenase: RR32_11240.
  3-Hydroxypimeloyl-CoA => 3-Oxopimeloyl-CoA. 3-Hydroxypimeloyl-CoA + NAD+ <=> 3-Oxopimeloyl-CoA + NADH + H+ (R05305, EC 1.1.1.35). Catalysed by 3-hydroxyacyl-CoA dehydrogenase / enoyl-CoA hydratase / 3-hydroxybutyryl-CoA epimerase: RR32_03115; 3-hydroxyacyl-CoA dehydrogenase / enoyl-CoA hydratase / 3-hydroxybutyryl-CoA epimerase / enoyl-CoA isomerase: fadB (RR32_16545).
  3-Oxopimeloyl-CoA => Glutaryl-CoA. 3-Oxopimeloyl-CoA + CoA <=> Glutaryl-CoA + Acetyl-CoA (R05586, EC 2.3.1.16). Catalysed by acetyl-CoA acyltransferase: fadA.
  Glutaryl-CoA => Crotonoyl-CoA. Glutaryl-CoA + Electron-transferring flavoprotein <=> Crotonoyl-CoA + Reduced electron-transferring flavoprotein + CO2 (R02488, EC 1.3.8.6). Catalysed by glutaryl-CoA dehydrogenase: RR32_14720.
  Crotonoyl-CoA => (S)-3-Hydroxybutanoyl-CoA. (S)-3-Hydroxybutanoyl-CoA <=> Crotonoyl-CoA + H2O (R03026, EC 4.2.1.17). Catalysed by enoyl-CoA hydratase: RR32_11140, RR32_11355, RR32_17495; 3-hydroxyacyl-CoA dehydrogenase / enoyl-CoA hydratase / 3-hydroxybutyryl-CoA epimerase: RR32_03115; 3-hydroxyacyl-CoA dehydrogenase / enoyl-CoA hydratase / 3-hydroxybutyryl-CoA epimerase / enoyl-CoA isomerase: fadB.
  (S)-3-Hydroxybutanoyl-CoA => Acetoacetyl-CoA. (S)-3-Hydroxybutanoyl-CoA + NADP+ <=> Acetoacetyl-CoA + NADPH + H+ (R01976, EC 1.1.1.157). Catalysed by 3-hydroxybutyryl-CoA dehydrogenase: RR32_11150, RR32_11345.
  Acetoacetyl-CoA => Acetyl-CoA. 2 Acetyl-CoA <=> CoA + Acetoacetyl-CoA (R00238, EC 2.3.1.16, 2.3.1.9). Catalysed by acetyl-CoA C-acetyltransferase: RR32_03120, RR32_03165, RR32_07600, RR32_09355; acetyl-CoA acyltransferase: fadA.
  Benzoate => (1R,6S)-1,6-Dihydroxycyclohexa-2,4-diene-1-carboxylate. Benzoate + NADH + H+ + Oxygen <=> (1R,6S)-1,6-Dihydroxycyclohexa-2,4-diene-1-carboxylate + NAD+ (R05621, EC 1.14.12.10). Catalysed by benzoate/toluate 1,2-dioxygenase subunit alpha: RR32_12255; benzoate/toluate 1,2-dioxygenase subunit beta: RR32_12260; benzoate/toluate 1,2-dioxygenase reductase component: RR32_12265.
  (1R,6S)-1,6-Dihydroxycyclohexa-2,4-diene-1-carboxylate => Catechol. (1R,6S)-1,6-Dihydroxycyclohexa-2,4-diene-1-carboxylate + NAD+ <=> Catechol + NADH + CO2 + H+ (R00813, EC 1.3.1.25). Catalysed by dihydroxycyclohexadiene carboxylate dehydrogenase: RR32_12270.
  Benzoate => (1R,6S)-1,6-Dihydroxycyclohexa-2,4-diene-1-carboxylate. Benzoate + NADPH + H+ + Oxygen <=> (1R,6S)-1,6-Dihydroxycyclohexa-2,4-diene-1-carboxylate + NADP+ (R05622, EC 1.14.12.10). Catalysed by benzoate/toluate 1,2-dioxygenase subunit alpha: RR32_12255; benzoate/toluate 1,2-dioxygenase subunit beta: RR32_12260; benzoate/toluate 1,2-dioxygenase reductase component: RR32_12265.

Modules complete in this genome
  Benzoate degradation, benzoate => catechol / methylbenzoate => methylcatechol (M00551)
  Catechol ortho-cleavage, catechol => 3-oxoadipate (M00568)
